Path2Models BMID000000140511: Amino sugar and nucleotide sugar metabolism
Organism: Taeniopygia guttata
39 reactions and 41 genes.
The model assigns no subsystems; reactions are grouped by the KEGG pathway of their KEGG reaction, so a group may be only a fragment of its pathway. Arrows are two-way because the pipeline did not curate directions.

1. UDP-glucose:NAD+ 6-oxidoreductase (MNXR24865_i), EC 1.1.1.22
   H2O + UDP-D-glucose(2-) + 2 NAD(+) <-> 3 H(+) + 2 NADH(2-) + UDP-alpha-D-glucuronate(3-)  (intracellular)
   Genes: UGDH
   KEGG R00286

2. NADH:ferricytochrome-b5 oxidoreductase (MNXR14528_i), EC 1.6.2.2
   2 ferrocytochrome b5 + NAD(+) <-> NADH(2-) + 2 ferricytochrome b5  (intracellular)
   Genes: CYB5R2 or CYB5R3
   KEGG R00100

3. UDP-D-glucuronate carboxy-lyase (UDP-D-xylose-forming) (MNXR5232_i), EC 4.1.1.35
   H(+) + UDP-alpha-D-glucuronate(3-) <-> CO(2) + UDP-alpha-D-xylose  (intracellular)
   Genes: LOC100228578
   KEGG R01384

4. GTP:beta-L-fucose-1-phosphate guanylyltransferase (MNXR1932_i), EC 2.7.7.30
   H(+) + beta-L-fucose 1-phosphate(2-) + GTP <-> diphosphate(3-) + GDP-beta-L-fucose(2-)  (intracellular)
   Genes: FPGT
   KEGG R01951

5. UTP:alpha-D-glucose-1-phosphate uridylyltransferase (MNXR37123_i), EC 2.7.7.9
   H(+) + diphosphate(3-) + UDP-D-glucose(2-) <-> H(+) + UTP (3-) + alpha-D-glucose 1-phosphate(2-)  (intracellular)
   Genes: UGP2
   KEGG R00289

6. alpha-D-Glucose 1-phosphate 1,6-phosphomutase (MNXR34277_i), EC 5.4.2.10, 5.4.2.2, 5.4.2.5, 5.4.2.6, 5.4.2.8
   alpha-D-glucose 6-phosphate(2-) <-> alpha-D-glucose 1-phosphate(2-)  (intracellular)
   Genes: PGM2 or PGM1
   KEGG R00959

7. UDP-glucose:alpha-D-galactose-1-phosphate uridylyltransferase (MNXR56013_i), EC 2.7.7.12
   alpha-D-galactose 1-phosphate(2-) + UDP-D-glucose(2-) <-> alpha-D-glucose 1-phosphate(2-) + UDP-alpha-D-galactose  (intracellular)
   Genes: IL11RA or GALT
   KEGG R00955

8. UTP:alpha-D-galactose-1-phosphate uridylyltransferase (MNXR55540_i), EC 2.7.7.10
   H(+) + diphosphate(3-) + UDP-alpha-D-galactose <-> H(+) + UTP (3-) + alpha-D-galactose 1-phosphate(2-)  (intracellular)
   Genes: IL11RA or GALT
   KEGG R00502

9. ATP:D-galactose 1-phosphotransferase (MNXR32659_i), EC 2.7.1.6
   H(+) + alpha-D-galactose 1-phosphate(2-) + ADP <-> ATP + D-galactopyranose  (intracellular)
   Genes: GALK1 or GALK2
   KEGG R01092

10. UTP:N-acetyl-alpha-D-glucosamine-1-phosphate uridylyltransferase (MNXR5200_i), EC 2.7.7.23
   H(+) + diphosphate(3-) + UDP-N-acetyl-alpha-D-glucosamine(2-) <-> H(+) + UTP (3-) + N-acetyl-alpha-D-glucosamine 1-phosphate(2-)  (intracellular)
   Genes: UAP1L1 or UAP1
   KEGG R00416

11. N-Acetyl-D-glucosamine 1-phosphate 1,6-phosphomutase (MNXR377_i), EC 5.4.2.3
   N-acetyl-D-glucosamine 6-phosphate <-> N-acetyl-alpha-D-glucosamine 1-phosphate(2-)  (intracellular)
   Genes: PGM3
   KEGG R08193

12. GTP:alpha-D-mannose-1-phosphate guanylyltransferase (MNXR3412_i), EC 2.7.7.13
   H(+) + GTP + alpha-D-mannose 1-phosphate(2-) <-> diphosphate(3-) + GDP-alpha-D-mannose  (intracellular)
   Genes: GMPPA
   KEGG R00885

13. GDP-mannose 4,6-hydro-lyase (GDP-4-dehydro-6-deoxy-D-mannose-forming) (MNXR2783_i), EC 4.2.1.47
   H2O + GDP-4-dehydro-6-deoxy-alpha-D-mannose(2-) <-> GDP-alpha-D-mannose  (intracellular)
   Genes: GMDS
   KEGG R00888

14. GDP:D-mannose-1-phosphate guanylyltransferase (MNXR55693_i), EC 2.7.7.22
   H(+) + GDP-alpha-D-mannose + phosphate <-> H(+) + GDP(2-) + alpha-D-mannose 1-phosphate(2-)  (intracellular)
   Genes: GMPPA
   KEGG R00883

15. D-mannose 6-phosphate 1,6-phosphomutase (MNXR4351_i), EC 5.4.2.8
   alpha-D-mannose 1-phosphate(2-) <-> D-mannopyranose 6-phosphate(2-)  (intracellular)
   Genes: PMM2 or PMM1
   KEGG R01818

16. ATP:D-mannose 6-phosphotransferase (MNXR2949_i), EC 2.7.1.1, 2.7.1.7
   H(+) + D-mannopyranose 6-phosphate(2-) + ADP <-> D-mannopyranose + ATP  (intracellular)
   Genes: HK3 or LOC100226456 or LOC100226456
   KEGG R01326

17. Protein-N(pai)-phosphohistidine:sugar N(pai)-phosphotransferase (MNXR15097_i), EC 2.7.1.69
   2 H(+) + D-mannopyranose 6-phosphate(2-) + Protein histidine <-> D-mannopyranose + Protein N(pi)-phospho-L-histidine  (intracellular)
   Genes: HK3 or LOC100226456 or LOC100226456
   KEGG R02630

18. D-mannose-6-phosphate aldose-ketose-isomerase (MNXR35641_i), EC 5.3.1.8
   beta-D-fructofuranose 6-phosphate(2-) <-> D-mannopyranose 6-phosphate(2-)  (intracellular)
   Genes: MPI
   KEGG R00772, R01819

19. CTP:N-acetylneuraminate cytidylyltransferase (MNXR1223_i), EC 2.7.7.43
   H(+) + diphosphate(3-) + CMP-N-acetyl-beta-neuraminate <-> N-acetylneuraminate + CTP(3-)  (intracellular)
   Genes: CMAS
   KEGG R01117

20. N-Acetylneuraminate 9-phosphate phosphohydrolase (MNXR54956_i), EC 3.1.3.29
   H2O + N-acetylneuraminate-9-phosphate <-> N-acetylneuraminate + phosphate  (intracellular)
   Genes: NANP
   KEGG R01805

21. phosphoenolpyruvate:N-acetyl-D-mannosamine C-(1-carboxyvinyl)transferase (phosphate-hydrolysing, 2-carboxy-2-oxoethyl-forming) (MNXR59284_i), EC 2.5.1.56, 4.1.3.19
   H2O + N-acetyl-alpha-D-mannosamine + phosphoenolpyruvate <-> N-acetylneuraminate + phosphate  (intracellular)
   Genes: NANS
   KEGG R01804

22. D-Mannitol:NAD+ 2-oxidoreductase (MNXR54958_i), EC 4.1.3.3
   pyruvate + N-acetyl-alpha-D-mannosamine <-> N-acetylneuraminate  (intracellular)
   Genes: 100219070
   KEGG R01811

23. CTP:N-glycoloylneuraminate cytidylyltransferase (MNXR15600_i), EC 2.7.7.43
   H(+) + diphosphate(3-) + CMP-N-glycoloyl-beta-neuraminate(2-) <-> N-glycoloylneuraminate + CTP(3-)  (intracellular)
   Genes: CMAS
   KEGG R04215

24. ATP:6-deoxy-L-galactose 1-phosphotransferase (MNXR2257_i), EC 2.7.1.52
   H(+) + beta-L-fucose 1-phosphate(2-) + ADP <-> ATP + L-fucose  (intracellular)
   Genes: FCSK
   KEGG R03161

25. UDP-N-acetyl-D-glucosamine 2-epimerase (MNXR55977_i), EC 3.2.1.-, 3.2.1.183, 5.1.3.14
   H2O + UDP-N-acetyl-alpha-D-glucosamine(2-) <-> H(+) + UDP + N-acetyl-alpha-D-mannosamine  (intracellular)
   Genes: GNE
   KEGG R00414

26. ATP:N-acyl-D-mannosamine 6-phosphotransferase (MNXR55039_i), EC 2.7.1.59, 2.7.1.60
   H(+) + N-acetyl-D-mannosamine-6-phosphate + ADP <-> ATP + N-acetyl-alpha-D-mannosamine  (intracellular)
   Genes: GNE
   KEGG R02705

27. phosphoenolpyruvate:N-acetyl-D-mannosamine-6-phosphate C-(1-carboxyvinyl)transferase (phosphate-hydrolysing, 2-carboxy-2-oxoethyl-forming) (MNXR54955_i), EC 2.5.1.56, 2.5.1.57
   N-acetyl-D-mannosamine-6-phosphate + H2O + phosphoenolpyruvate <-> N-acetylneuraminate-9-phosphate + phosphate  (intracellular)
   Genes: NANS
   KEGG R04435

28. N-Acetyl-D-glucosamine-6-phosphate amidohydrolase (MNXR542_i), EC 3.5.1.25
   H2O + N-acetyl-D-glucosamine 6-phosphate <-> acetate + 2-ammonio-2-deoxy-D-glucopyranose 6-phosphate(1-)  (intracellular)
   Genes: AMDHD2
   KEGG R02059

29. L-glutamine:D-fructose-6-phosphate isomerase (deaminating) (MNXR37162_i), EC 2.6.1.16
   L-glutamine zwitterion + beta-D-fructofuranose 6-phosphate(2-) <-> 2-ammonio-2-deoxy-D-glucopyranose 6-phosphate(1-) + L-glutamate  (intracellular)
   Genes: GFPT2 or GFPT1 or GNPDA2
   KEGG R00768

30. D-glucosamine-6-phosphate aminohydrolase (ketol isomerizing) (MNXR37125_i), EC 3.5.99.6
   H2O + 2-ammonio-2-deoxy-D-glucopyranose 6-phosphate(1-) <-> NH4(+) + beta-D-fructofuranose 6-phosphate(2-)  (intracellular)
   Genes: GNPDA2 or GFPT2 or GFPT1
   KEGG R00765

31. alpha-D-Glucose 6-phosphate ketol-isomerase (MNXR35757_i), EC 5.3.1.9
   beta-D-fructofuranose 6-phosphate(2-) <-> alpha-D-glucose 6-phosphate(2-)  (intracellular)
   Genes: GPI
   KEGG R02740

32. ATP:alpha-D-glucose 6-phosphotransferase (MNXR14890_i), EC 2.7.1.1, 2.7.1.2
   H(+) + alpha-D-glucose 6-phosphate(2-) + ADP <-> ATP + alpha-D-glucose  (intracellular)
   Genes: GCK or HK3 or LOC100226456 or LOC100226456 or G6PC2 or G6PC1 or ADPGK or G6PC1
   KEGG R01786

33. Polyphosphate:D-glucose 6-phosphotransferase (MNXR14977_i), EC 2.7.1.63
   an oligophosphate + alpha-D-glucose <-> an oligophosphate + alpha-D-glucose 6-phosphate(2-)  (intracellular)
   Genes: G6PC2 or HK3 or GCK or G6PC1 or LOC100226456 or ADPGK or LOC100226456 or G6PC1
   KEGG R02189

34. ATP:D-fructose 6-phosphotransferase (MNXR35952_i), EC 2.7.1.1, 2.7.1.4
   H(+) + ADP + beta-D-fructofuranose 6-phosphate(2-) <-> beta-D-fructofuranose + ATP  (intracellular)
   Genes: HK3 or LOC100226456 or LOC100226456
   KEGG R00760, R00867

35. acetyl-CoA:D-glucosamine-6-phosphate N-acetyltransferase (MNXR375_i), EC 2.3.1.4
   H(+) + CoA + N-acetyl-D-glucosamine 6-phosphate <-> acetyl-CoA(4-) + 2-ammonio-2-deoxy-D-glucopyranose 6-phosphate(1-)  (intracellular)
   Genes: GNPNAT1
   KEGG R02058

36. ATP:D-glucosamine 6-phosphotransferase (MNXR2948_i), EC 2.7.1.1, 2.7.1.59, 2.7.1.8
   H(+) + 2-ammonio-2-deoxy-D-glucopyranose 6-phosphate(1-) + ADP <-> ATP + 2-ammonio-2-deoxy-D-glucopyranose  (intracellular)
   Genes: HK3 or LOC100226456 or LOC100226456
   KEGG R01961

37. chitobiose N-acetylglucosaminohydrolase (MNXR5635_i), EC 3.2.1.52
   N,N'-diacetylchitobiose + H2O <-> 2 N-acetyl-D-glucosamine  (intracellular)
   Genes: HEXA or HEXB
   KEGG R00022, R06141

38. D-Mannitol:NAD+ 2-oxidoreductase (MNXR35573_i), EC 3.2.1.14
   H2O + chitin <-> N-acetyl-D-glucosamine + chitin  (intracellular)
   Genes: LOC100219821
   KEGG R01206, R06081

39. [1,4-(N-Acetyl-beta-D-glucosaminyl)]n glycanohydrolase (MNXR35709_i), EC 3.2.1.14
   H2O + chitin <-> N-acetyl-D-glucosaminide + chitin  (intracellular)
   Genes: LOC100219821
   KEGG R02334, R06082